Organism: Leekyejoonella antrihumi. Proteins placed by automatic annotation (unreviewed entries).

Sub-pathway: L-glutamate 5-semialdehyde from L-glutamate
Step 1 of 2: glutamate 5-kinase (EC 2.7.2.11). Genes: proB (FGL98_17675, A0A563DWT6)
  L-glutamate + ATP = L-glutamyl 5-phosphate + ADP [RHEA:14877]
Step 2 of 2: glutamate-5-semialdehyde dehydrogenase (EC 1.2.1.41). Genes: proA (FGL98_17685, A0A563DXK1)
  L-glutamate 5-semialdehyde + phosphate + NADP(+) = L-glutamyl 5-phosphate + NADPH + H(+) [RHEA:19541]

Sub-pathway: L-proline from L-glutamate 5-semialdehyde
Step 1 of 1: pyrroline-5-carboxylate reductase (EC 1.5.1.2). Genes: proC (FGL98_16520, A0A563DYF3)
  L-proline + NAD(+) = (S)-1-pyrroline-5-carboxylate + NADH + 2 H(+) [RHEA:14105]
  L-proline + NADP(+) = (S)-1-pyrroline-5-carboxylate + NADPH + 2 H(+) [RHEA:14109]

Pathway: L-proline biosynthesis (amino-acid biosynthesis) in Leekyejoonella antrihumi.
